Regulon: LOC_Os11g13840 targets (part 1 of 10)
Species: Oryza sativa Japonica Group
Database: PlantRegMap

Genes with the motif in their promoter (17745):
60SP0 CCZ1 CFL1 ChrSy.fgenesh.gene.12 ChrSy.fgenesh.gene.13 ChrSy.fgenesh.gene.16 ChrSy.fgenesh.gene.24 ChrSy.fgenesh.gene.26 ChrSy.fgenesh.gene.27 ChrSy.fgenesh.gene.28 ChrSy.fgenesh.gene.30 ChrSy.fgenesh.gene.38 ChrSy.fgenesh.gene.45 ChrSy.fgenesh.gene.49 ChrSy.fgenesh.gene.5 ChrSy.fgenesh.gene.51 ChrSy.fgenesh.gene.6 ChrSy.fgenesh.gene.65 ChrSy.fgenesh.gene.66 ChrSy.fgenesh.gene.69 ChrSy.fgenesh.gene.70 ChrSy.fgenesh.gene.71 ChrSy.fgenesh.gene.74 ChrSy.fgenesh.gene.77 ChrSy.fgenesh.gene.8
ChrSy.fgenesh.gene.80 ChrSy.fgenesh.gene.82 ChrSy.fgenesh.gene.89 ChrSy.fgenesh.gene.9 ChrUn.fgenesh.gene.13 ChrUn.fgenesh.gene.19 ChrUn.fgenesh.gene.25 ChrUn.fgenesh.gene.27 ChrUn.fgenesh.gene.38 ChrUn.fgenesh.gene.52 ChrUn.fgenesh.gene.54 ChrUn.fgenesh.gene.63 ChrUn.fgenesh.gene.65 ChrUn.fgenesh.gene.66 ChrUn.fgenesh.gene.68 ChrUn.fgenesh.gene.69 ChrUn.fgenesh.gene.7 ChrUn.fgenesh.gene.71 ChrUn.fgenesh.gene.73 ChrUn.fgenesh.gene.74 ChrUn.fgenesh.gene.78 ChrUn.fgenesh.gene.79 ChrUn.fgenesh.gene.81 ChrUn.fgenesh.gene.83 ChrUn.fgenesh.gene.85
ChrUn.fgenesh.gene.86 ChrUn.fgenesh.gene.87 ChrUn.fgenesh.gene.92 ChrUn.fgenesh.gene.94 ChrUn.fgenesh.gene.96 CRO1 CWZF7 FEN1A KIN14I KIN7J LOC_Os01g01030 LOC_Os01g01060 LOC_Os01g01110 LOC_Os01g01115 LOC_Os01g01130 LOC_Os01g01170 LOC_Os01g01230 LOC_Os01g01302 LOC_Os01g01330 LOC_Os01g01340 LOC_Os01g01369 LOC_Os01g01380 LOC_Os01g01410 LOC_Os01g01420 LOC_Os01g01440
LOC_Os01g01500 LOC_Os01g01510 LOC_Os01g01540 LOC_Os01g01580 LOC_Os01g01590 LOC_Os01g01620 LOC_Os01g01730 LOC_Os01g01760 LOC_Os01g01810 LOC_Os01g01830 LOC_Os01g01860 LOC_Os01g01910 LOC_Os01g01930 LOC_Os01g01980 LOC_Os01g02000 LOC_Os01g02070 LOC_Os01g02139 LOC_Os01g02170 LOC_Os01g02180 LOC_Os01g02200 LOC_Os01g02310 LOC_Os01g02320 LOC_Os01g02334 LOC_Os01g02470 LOC_Os01g02480
LOC_Os01g02580 LOC_Os01g02670 LOC_Os01g02720 LOC_Os01g02860 LOC_Os01g02940 LOC_Os01g02950 LOC_Os01g02970 LOC_Os01g02980 LOC_Os01g02990 LOC_Os01g03010 LOC_Os01g03020 LOC_Os01g03030 LOC_Os01g03070 LOC_Os01g03160 LOC_Os01g03270 LOC_Os01g03280 LOC_Os01g03350 LOC_Os01g03380 LOC_Os01g03410 LOC_Os01g03429 LOC_Os01g03464 LOC_Os01g03510 LOC_Os01g03520 LOC_Os01g03570 LOC_Os01g03600
LOC_Os01g03630 LOC_Os01g03650 LOC_Os01g03660 LOC_Os01g03710 LOC_Os01g03730 LOC_Os01g03770 LOC_Os01g03790 LOC_Os01g03820 LOC_Os01g03860 LOC_Os01g03890 LOC_Os01g03900 LOC_Os01g03940 LOC_Os01g03960 LOC_Os01g03970 LOC_Os01g03989 LOC_Os01g04020 LOC_Os01g04110 LOC_Os01g04130 LOC_Os01g04180 LOC_Os01g04230 LOC_Os01g04250 LOC_Os01g04320 LOC_Os01g04350 LOC_Os01g04580 LOC_Os01g04600
LOC_Os01g04630 LOC_Os01g04680 LOC_Os01g04699 LOC_Os01g04720 LOC_Os01g04730 LOC_Os01g04780 LOC_Os01g04790 LOC_Os01g04860 LOC_Os01g04900 LOC_Os01g04910 LOC_Os01g04950 LOC_Os01g05000 LOC_Os01g05020 LOC_Os01g05060 LOC_Os01g05120 LOC_Os01g05140 LOC_Os01g05160 LOC_Os01g05200 LOC_Os01g05220 LOC_Os01g05250 LOC_Os01g05280 LOC_Os01g05289 LOC_Os01g05340 LOC_Os01g05350 LOC_Os01g05390
LOC_Os01g05440 LOC_Os01g05450 LOC_Os01g05460 LOC_Os01g05470 LOC_Os01g05510 LOC_Os01g05540 LOC_Os01g05550 LOC_Os01g05560 LOC_Os01g05570 LOC_Os01g05680 LOC_Os01g05694 LOC_Os01g05770 LOC_Os01g05800 LOC_Os01g05840 LOC_Os01g05850 LOC_Os01g05860 LOC_Os01g05870 LOC_Os01g05980 LOC_Os01g06000 LOC_Os01g06040 LOC_Os01g06080 LOC_Os01g06110 LOC_Os01g06140 LOC_Os01g06150 LOC_Os01g06170
LOC_Os01g06240 LOC_Os01g06250 LOC_Os01g06290 LOC_Os01g06330 LOC_Os01g06370 LOC_Os01g06380 LOC_Os01g06430 LOC_Os01g06440 LOC_Os01g06454 LOC_Os01g06460 LOC_Os01g06510 LOC_Os01g06540 LOC_Os01g06550 LOC_Os01g06570 LOC_Os01g06610 LOC_Os01g06650 LOC_Os01g06750 LOC_Os01g06760 LOC_Os01g06800 LOC_Os01g06810 LOC_Os01g06940 LOC_Os01g06970 LOC_Os01g06990 LOC_Os01g07000 LOC_Os01g07010
LOC_Os01g07020 LOC_Os01g07050 LOC_Os01g07060 LOC_Os01g07080 LOC_Os01g07110 LOC_Os01g07120 LOC_Os01g07140 LOC_Os01g07160 LOC_Os01g07170 LOC_Os01g07320 LOC_Os01g07330 LOC_Os01g07340 LOC_Os01g07350 LOC_Os01g07364 LOC_Os01g07382 LOC_Os01g07430 LOC_Os01g07490 LOC_Os01g07500 LOC_Os01g07520 LOC_Os01g07590 LOC_Os01g07600 LOC_Os01g07610 LOC_Os01g07630 LOC_Os01g07640 LOC_Os01g07670
LOC_Os01g07680 LOC_Os01g07720 LOC_Os01g07740 LOC_Os01g07870 LOC_Os01g07880 LOC_Os01g07910 LOC_Os01g07930 LOC_Os01g07950 LOC_Os01g08010 LOC_Os01g08020 LOC_Os01g08100 LOC_Os01g08110 LOC_Os01g08150 LOC_Os01g08160 LOC_Os01g08180 LOC_Os01g08200 LOC_Os01g08310 LOC_Os01g08320 LOC_Os01g08360 LOC_Os01g08440 LOC_Os01g08464 LOC_Os01g08510 LOC_Os01g08550 LOC_Os01g08560 LOC_Os01g08570
LOC_Os01g08580 LOC_Os01g08590 LOC_Os01g08600 LOC_Os01g08610 LOC_Os01g08630 LOC_Os01g08640 LOC_Os01g08660 LOC_Os01g08670 LOC_Os01g08680 LOC_Os01g08690 LOC_Os01g08700 LOC_Os01g08760 LOC_Os01g08770 LOC_Os01g08790 LOC_Os01g08814 LOC_Os01g08820 LOC_Os01g08830 LOC_Os01g08850 LOC_Os01g08880 LOC_Os01g08940 LOC_Os01g08960 LOC_Os01g08970 LOC_Os01g08990 LOC_Os01g09020 LOC_Os01g09060
LOC_Os01g09110 LOC_Os01g09130 LOC_Os01g09140 LOC_Os01g09150 LOC_Os01g09160 LOC_Os01g09212 LOC_Os01g09220 LOC_Os01g09230 LOC_Os01g09246 LOC_Os01g09252 LOC_Os01g09260 LOC_Os01g09280 LOC_Os01g09310 LOC_Os01g09340 LOC_Os01g09350 LOC_Os01g09400 LOC_Os01g09420 LOC_Os01g09440 LOC_Os01g09460 LOC_Os01g09500 LOC_Os01g09510 LOC_Os01g09530 LOC_Os01g09540 LOC_Os01g09560 LOC_Os01g09650
LOC_Os01g09660 LOC_Os01g09665 LOC_Os01g09670 LOC_Os01g09680 LOC_Os01g09720 LOC_Os01g09750 LOC_Os01g09760 LOC_Os01g09770 LOC_Os01g09790 LOC_Os01g09830 LOC_Os01g09870 LOC_Os01g09930 LOC_Os01g09970 LOC_Os01g10000 LOC_Os01g10010 LOC_Os01g10040 LOC_Os01g10060 LOC_Os01g10090 LOC_Os01g10100 LOC_Os01g10150 LOC_Os01g10180 LOC_Os01g10200 LOC_Os01g10230 LOC_Os01g10240 LOC_Os01g10250
LOC_Os01g10260 LOC_Os01g10280 LOC_Os01g10290 LOC_Os01g10300 LOC_Os01g10310 LOC_Os01g10320 LOC_Os01g10340 LOC_Os01g10350 LOC_Os01g10370 LOC_Os01g10420 LOC_Os01g10430 LOC_Os01g10440 LOC_Os01g10460 LOC_Os01g10470 LOC_Os01g10480 LOC_Os01g10490 LOC_Os01g10520 LOC_Os01g10560 LOC_Os01g10580 LOC_Os01g10590 LOC_Os01g10600 LOC_Os01g10610 LOC_Os01g10630 LOC_Os01g10650 LOC_Os01g10660
LOC_Os01g10680 LOC_Os01g10740 LOC_Os01g10750 LOC_Os01g10760 LOC_Os01g10780 LOC_Os01g10790 LOC_Os01g10810 LOC_Os01g10820 LOC_Os01g10850 LOC_Os01g10880 LOC_Os01g10900 LOC_Os01g10940 LOC_Os01g10960 LOC_Os01g11020 LOC_Os01g11080 LOC_Os01g11190 LOC_Os01g11260 LOC_Os01g11340 LOC_Os01g11350 LOC_Os01g11470 LOC_Os01g11500 LOC_Os01g11580 LOC_Os01g11600 LOC_Os01g11670 LOC_Os01g11690
LOC_Os01g11740 LOC_Os01g11750 LOC_Os01g11770 LOC_Os01g11780 LOC_Os01g11790 LOC_Os01g11820 LOC_Os01g11830 LOC_Os01g11880 LOC_Os01g11920 LOC_Os01g11970 LOC_Os01g11980 LOC_Os01g12010 LOC_Os01g12020 LOC_Os01g12060 LOC_Os01g12090 LOC_Os01g12120 LOC_Os01g12140 LOC_Os01g12180 LOC_Os01g12220 LOC_Os01g12230 LOC_Os01g12240 LOC_Os01g12270 LOC_Os01g12304 LOC_Os01g12350 LOC_Os01g12381
LOC_Os01g12390 LOC_Os01g12430 LOC_Os01g12460 LOC_Os01g12464 LOC_Os01g12470 LOC_Os01g12480 LOC_Os01g12490 LOC_Os01g12500 LOC_Os01g12520 LOC_Os01g12550 LOC_Os01g12560 LOC_Os01g12610 LOC_Os01g12650 LOC_Os01g12690 LOC_Os01g12700 LOC_Os01g12710 LOC_Os01g12720 LOC_Os01g12780 LOC_Os01g12800 LOC_Os01g12860 LOC_Os01g12870 LOC_Os01g12880 LOC_Os01g12890 LOC_Os01g12920 LOC_Os01g12940
LOC_Os01g12950 LOC_Os01g13010 LOC_Os01g13030 LOC_Os01g13050 LOC_Os01g13080 LOC_Os01g13100 LOC_Os01g13150 LOC_Os01g13170 LOC_Os01g13260 LOC_Os01g13270 LOC_Os01g13310 LOC_Os01g13320 LOC_Os01g13330 LOC_Os01g13340 LOC_Os01g13350 LOC_Os01g13460 LOC_Os01g13490 LOC_Os01g13500 LOC_Os01g13550 LOC_Os01g13570 LOC_Os01g13590 LOC_Os01g13620 LOC_Os01g13630 LOC_Os01g13640 LOC_Os01g13660
LOC_Os01g13670 LOC_Os01g13680 LOC_Os01g13700 LOC_Os01g13720 LOC_Os01g13730 LOC_Os01g13800 LOC_Os01g13810 LOC_Os01g13820 LOC_Os01g13830 LOC_Os01g13840 LOC_Os01g13850 LOC_Os01g13870 LOC_Os01g13880 LOC_Os01g13900 LOC_Os01g14000 LOC_Os01g14070 LOC_Os01g14110 LOC_Os01g14120 LOC_Os01g14130 LOC_Os01g14170 LOC_Os01g14180 LOC_Os01g14190 LOC_Os01g14240 LOC_Os01g14270 LOC_Os01g14280
LOC_Os01g14300 LOC_Os01g14310 LOC_Os01g14320 LOC_Os01g14330 LOC_Os01g14340 LOC_Os01g14380 LOC_Os01g14390 LOC_Os01g14410 LOC_Os01g14440 LOC_Os01g14540 LOC_Os01g14730 LOC_Os01g14750 LOC_Os01g14760 LOC_Os01g14770 LOC_Os01g14830 LOC_Os01g14840 LOC_Os01g14860 LOC_Os01g14880 LOC_Os01g14890 LOC_Os01g14900 LOC_Os01g14920 LOC_Os01g14926 LOC_Os01g14932 LOC_Os01g14960 LOC_Os01g14970
LOC_Os01g14980 LOC_Os01g15020 LOC_Os01g15029 LOC_Os01g15180 LOC_Os01g15250 LOC_Os01g15260 LOC_Os01g15290 LOC_Os01g15300 LOC_Os01g15320 LOC_Os01g15350 LOC_Os01g15410 LOC_Os01g15420 LOC_Os01g15510 LOC_Os01g15520 LOC_Os01g15530 LOC_Os01g15550 LOC_Os01g15590 LOC_Os01g15640 LOC_Os01g15660 LOC_Os01g15780 LOC_Os01g15790 LOC_Os01g15800 LOC_Os01g15850 LOC_Os01g15860 LOC_Os01g15920
LOC_Os01g15934 LOC_Os01g15950 LOC_Os01g16020 LOC_Os01g16030 LOC_Os01g16100 LOC_Os01g16110 LOC_Os01g16140 LOC_Os01g16146 LOC_Os01g16200 LOC_Os01g16210 LOC_Os01g16230 LOC_Os01g16300 LOC_Os01g16310 LOC_Os01g16320 LOC_Os01g16330 LOC_Os01g16340 LOC_Os01g16414 LOC_Os01g16440 LOC_Os01g16460 LOC_Os01g16470 LOC_Os01g16510 LOC_Os01g16550 LOC_Os01g16590 LOC_Os01g16610 LOC_Os01g16640
LOC_Os01g16650 LOC_Os01g16714 LOC_Os01g16750 LOC_Os01g16850 LOC_Os01g16890 LOC_Os01g16900 LOC_Os01g16910 LOC_Os01g16920 LOC_Os01g16930 LOC_Os01g16970 LOC_Os01g17000 LOC_Os01g17010 LOC_Os01g17020 LOC_Os01g17030 LOC_Os01g17040 LOC_Os01g17065 LOC_Os01g17080 LOC_Os01g17150 LOC_Os01g17160 LOC_Os01g17180 LOC_Os01g17250 LOC_Os01g17279 LOC_Os01g17300 LOC_Os01g17320 LOC_Os01g17330
LOC_Os01g17370 LOC_Os01g17402 LOC_Os01g17420 LOC_Os01g17430 LOC_Os01g17450 LOC_Os01g17980 LOC_Os01g17990 LOC_Os01g18000 LOC_Os01g18010 LOC_Os01g18030 LOC_Os01g18060 LOC_Os01g18070 LOC_Os01g18130 LOC_Os01g18150 LOC_Os01g18160 LOC_Os01g18200 LOC_Os01g18230 LOC_Os01g18250 LOC_Os01g18270 LOC_Os01g18280 LOC_Os01g18320 LOC_Os01g18340 LOC_Os01g18350 LOC_Os01g18375 LOC_Os01g18390
LOC_Os01g18400 LOC_Os01g18410 LOC_Os01g18450 LOC_Os01g18470 LOC_Os01g18490 LOC_Os01g18500 LOC_Os01g18530 LOC_Os01g18560 LOC_Os01g18584 LOC_Os01g18660 LOC_Os01g18680 LOC_Os01g18700 LOC_Os01g18720 LOC_Os01g18730 LOC_Os01g18744 LOC_Os01g18760 LOC_Os01g18770 LOC_Os01g18790 LOC_Os01g18850 LOC_Os01g18880 LOC_Os01g18940 LOC_Os01g18980 LOC_Os01g19000 LOC_Os01g19050 LOC_Os01g19080
LOC_Os01g19140 LOC_Os01g19150 LOC_Os01g19160 LOC_Os01g19170 LOC_Os01g19190 LOC_Os01g19200 LOC_Os01g19210 LOC_Os01g19230 LOC_Os01g19320 LOC_Os01g19340 LOC_Os01g19350 LOC_Os01g19390 LOC_Os01g19470 LOC_Os01g19580 LOC_Os01g19610 LOC_Os01g19640 LOC_Os01g19680 LOC_Os01g19780 LOC_Os01g19800 LOC_Os01g19820 LOC_Os01g19840 LOC_Os01g19880 LOC_Os01g19894 LOC_Os01g19970 LOC_Os01g20000
LOC_Os01g20010 LOC_Os01g20030 LOC_Os01g20060 LOC_Os01g20120 LOC_Os01g20140 LOC_Os01g20190 LOC_Os01g20206 LOC_Os01g20710 LOC_Os01g20770 LOC_Os01g20780 LOC_Os01g20800 LOC_Os01g20850 LOC_Os01g20860 LOC_Os01g20894 LOC_Os01g20920 LOC_Os01g20970 LOC_Os01g21020 LOC_Os01g21100 LOC_Os01g21110 LOC_Os01g21180 LOC_Os01g21220 LOC_Os01g21260 LOC_Os01g21270 LOC_Os01g21290 LOC_Os01g21380
LOC_Os01g21390 LOC_Os01g21400 LOC_Os01g21410 LOC_Os01g21490 LOC_Os01g21510 LOC_Os01g21560 LOC_Os01g21585 LOC_Os01g21590 LOC_Os01g21620 LOC_Os01g21650 LOC_Os01g21660 LOC_Os01g21680 LOC_Os01g21750 LOC_Os01g21800 LOC_Os01g21810 LOC_Os01g21850 LOC_Os01g21880 LOC_Os01g21920 LOC_Os01g21940 LOC_Os01g21990 LOC_Os01g22000 LOC_Os01g22050 LOC_Os01g22090 LOC_Os01g22100 LOC_Os01g22150
LOC_Os01g22190 LOC_Os01g22209 LOC_Os01g22309 LOC_Os01g22370 LOC_Os01g22390 LOC_Os01g22410 LOC_Os01g22430 LOC_Os01g22440 LOC_Os01g22480 LOC_Os01g22490 LOC_Os01g22500 LOC_Os01g22570 LOC_Os01g22600 LOC_Os01g22630 LOC_Os01g22640 LOC_Os01g22650 LOC_Os01g22720 LOC_Os01g22740 LOC_Os01g22810 LOC_Os01g22850 LOC_Os01g22860 LOC_Os01g22870 LOC_Os01g22880 LOC_Os01g22990 LOC_Os01g23010
LOC_Os01g23060 LOC_Os01g23070 LOC_Os01g23130 LOC_Os01g23144 LOC_Os01g23180 LOC_Os01g23239 LOC_Os01g23290 LOC_Os01g23330 LOC_Os01g23380 LOC_Os01g23390 LOC_Os01g23460 LOC_Os01g23480 LOC_Os01g23520 LOC_Os01g23590 LOC_Os01g23610 LOC_Os01g23640 LOC_Os01g23650 LOC_Os01g23660 LOC_Os01g23750 LOC_Os01g23820 LOC_Os01g23900 LOC_Os01g23920 LOC_Os01g23970 LOC_Os01g24110 LOC_Os01g24120
LOC_Os01g24190 LOC_Os01g24210 LOC_Os01g24240 LOC_Os01g24260 LOC_Os01g24350 LOC_Os01g24420 LOC_Os01g24530 LOC_Os01g24590 LOC_Os01g24600 LOC_Os01g24620 LOC_Os01g24650 LOC_Os01g24670 LOC_Os01g24690 LOC_Os01g24720 LOC_Os01g24750 LOC_Os01g24760 LOC_Os01g24790 LOC_Os01g24820 LOC_Os01g24930 LOC_Os01g24950 LOC_Os01g24970 LOC_Os01g25020 LOC_Os01g25040 LOC_Os01g25080 LOC_Os01g25130
LOC_Os01g25189 LOC_Os01g25210 LOC_Os01g25230 LOC_Os01g25240 LOC_Os01g25250 LOC_Os01g25260 LOC_Os01g25270 LOC_Os01g25360 LOC_Os01g25520 LOC_Os01g25540 LOC_Os01g25560 LOC_Os01g25590 LOC_Os01g25600 LOC_Os01g25610 LOC_Os01g25660 LOC_Os01g25700 LOC_Os01g25839 LOC_Os01g25890 LOC_Os01g25940 LOC_Os01g26000 LOC_Os01g26039 LOC_Os01g26060 LOC_Os01g26070 LOC_Os01g26090 LOC_Os01g26100
LOC_Os01g26130 LOC_Os01g26150 LOC_Os01g26280 LOC_Os01g26400 LOC_Os01g26930 LOC_Os01g26990 LOC_Os01g27020 LOC_Os01g27040 LOC_Os01g27050 LOC_Os01g27060 LOC_Os01g27080 LOC_Os01g27160 LOC_Os01g27190 LOC_Os01g27320 LOC_Os01g27410 LOC_Os01g27490 LOC_Os01g27510 LOC_Os01g27570 LOC_Os01g27710 LOC_Os01g27800 LOC_Os01g27820 LOC_Os01g27850 LOC_Os01g27860 LOC_Os01g27890 LOC_Os01g27910
LOC_Os01g27960 LOC_Os01g28000 LOC_Os01g28040 LOC_Os01g28050 LOC_Os01g28150 LOC_Os01g28160 LOC_Os01g28184 LOC_Os01g28200 LOC_Os01g28220 LOC_Os01g28290 LOC_Os01g28350 LOC_Os01g28370 LOC_Os01g28410 LOC_Os01g28490 LOC_Os01g28520 LOC_Os01g28540 LOC_Os01g28580 LOC_Os01g28650 LOC_Os01g28710 LOC_Os01g28720 LOC_Os01g28800 LOC_Os01g28910 LOC_Os01g28920 LOC_Os01g28930 LOC_Os01g28940
LOC_Os01g28950 LOC_Os01g28970 LOC_Os01g28980 LOC_Os01g29030 LOC_Os01g29060 LOC_Os01g29104 LOC_Os01g29150 LOC_Os01g29210 LOC_Os01g29250 LOC_Os01g29340 LOC_Os01g29488 LOC_Os01g29550 LOC_Os01g29580 LOC_Os01g29590 LOC_Os01g29600 LOC_Os01g29710 LOC_Os01g29760 LOC_Os01g29790 LOC_Os01g29804 LOC_Os01g29820 LOC_Os01g29830 LOC_Os01g31010 LOC_Os01g31124 LOC_Os01g31140 LOC_Os01g31170
LOC_Os01g31310 LOC_Os01g31450 LOC_Os01g31480 LOC_Os01g31560 LOC_Os01g31629 LOC_Os01g31670 LOC_Os01g31700 LOC_Os01g31760 LOC_Os01g31780 LOC_Os01g31820 LOC_Os01g31870 LOC_Os01g31890 LOC_Os01g31920 LOC_Os01g31950 LOC_Os01g32000 LOC_Os01g32080 LOC_Os01g32130 LOC_Os01g32140 LOC_Os01g32170 LOC_Os01g32184 LOC_Os01g32410 LOC_Os01g32439 LOC_Os01g32450 LOC_Os01g32460 LOC_Os01g32500
LOC_Os01g32540 LOC_Os01g32550 LOC_Os01g32560 LOC_Os01g32610 LOC_Os01g32630 LOC_Os01g32710 LOC_Os01g32800 LOC_Os01g32920 LOC_Os01g32940 LOC_Os01g32950 LOC_Os01g32964 LOC_Os01g32980 LOC_Os01g32990 LOC_Os01g33050 LOC_Os01g33060 LOC_Os01g33150 LOC_Os01g33360 LOC_Os01g33410 LOC_Os01g33450 LOC_Os01g33470 LOC_Os01g33480 LOC_Os01g33615 LOC_Os01g33630 LOC_Os01g33650 LOC_Os01g33784
LOC_Os01g33820 LOC_Os01g33830 LOC_Os01g33869 LOC_Os01g33900 LOC_Os01g33940 LOC_Os01g33980 LOC_Os01g34010 LOC_Os01g34030 LOC_Os01g34040 LOC_Os01g34060 LOC_Os01g34090 LOC_Os01g34110 LOC_Os01g34130 LOC_Os01g34180 LOC_Os01g34190 LOC_Os01g34200 LOC_Os01g34230 LOC_Os01g34260 LOC_Os01g34330 LOC_Os01g34390 LOC_Os01g34410 LOC_Os01g34420 LOC_Os01g34440 LOC_Os01g34460 LOC_Os01g34470
LOC_Os01g34480 LOC_Os01g34490 LOC_Os01g34520 LOC_Os01g34530 LOC_Os01g34610 LOC_Os01g34620 LOC_Os01g34670 LOC_Os01g34810 LOC_Os01g34900 LOC_Os01g34940 LOC_Os01g34970 LOC_Os01g35110 LOC_Os01g35149 LOC_Os01g35270 LOC_Os01g35310 LOC_Os01g35370 LOC_Os01g35430 LOC_Os01g35480 LOC_Os01g35530 LOC_Os01g35580 LOC_Os01g35590 LOC_Os01g35610 LOC_Os01g35740 LOC_Os01g35760 LOC_Os01g35789
LOC_Os01g35810 LOC_Os01g35830 LOC_Os01g35840 LOC_Os01g35850 LOC_Os01g35860 LOC_Os01g35880 LOC_Os01g35910 LOC_Os01g35950 LOC_Os01g35960 LOC_Os01g35990 LOC_Os01g36030 LOC_Os01g36090 LOC_Os01g36100 LOC_Os01g36110 LOC_Os01g36120 LOC_Os01g36200 LOC_Os01g36220 LOC_Os01g36340 LOC_Os01g36380 LOC_Os01g36390 LOC_Os01g36440 LOC_Os01g36460 LOC_Os01g36470 LOC_Os01g36480 LOC_Os01g36530
LOC_Os01g36540 LOC_Os01g36570 LOC_Os01g36600 LOC_Os01g36610 LOC_Os01g36620 LOC_Os01g36630 LOC_Os01g36690 LOC_Os01g36720 LOC_Os01g36772 LOC_Os01g36790 LOC_Os01g36810 LOC_Os01g36830 LOC_Os01g36840 LOC_Os01g36860 LOC_Os01g36870 LOC_Os01g36930 LOC_Os01g36940 LOC_Os01g36970 LOC_Os01g37030 LOC_Os01g37090 LOC_Os01g37100 LOC_Os01g37180 LOC_Os01g37200 LOC_Os01g37220 LOC_Os01g37340
LOC_Os01g37380 LOC_Os01g37390 LOC_Os01g37400 LOC_Os01g37410 LOC_Os01g37510 LOC_Os01g37550 LOC_Os01g37600 LOC_Os01g37610 LOC_Os01g37720 LOC_Os01g37790 LOC_Os01g37800 LOC_Os01g37810 LOC_Os01g37820 LOC_Os01g37832 LOC_Os01g37842 LOC_Os01g37850 LOC_Os01g37860 LOC_Os01g37880 LOC_Os01g37900 LOC_Os01g37920 LOC_Os01g37950 LOC_Os01g37970 LOC_Os01g38030 LOC_Os01g38090 LOC_Os01g38180
LOC_Os01g38244 LOC_Os01g38280 LOC_Os01g38290 LOC_Os01g38310 LOC_Os01g38450 LOC_Os01g38510 LOC_Os01g38520 LOC_Os01g38550 LOC_Os01g38580 LOC_Os01g38620 LOC_Os01g38660 LOC_Os01g38680 LOC_Os01g38700 LOC_Os01g38710 LOC_Os01g38740 LOC_Os01g38780 LOC_Os01g38850 LOC_Os01g38890 LOC_Os01g38910 LOC_Os01g38960 LOC_Os01g38970 LOC_Os01g38990 LOC_Os01g39020 LOC_Os01g39070 LOC_Os01g39080
LOC_Os01g39100 LOC_Os01g39120 LOC_Os01g39134 LOC_Os01g39136 LOC_Os01g39150 LOC_Os01g39170 LOC_Os01g39180 LOC_Os01g39220 LOC_Os01g39250 LOC_Os01g39270 LOC_Os01g39280 LOC_Os01g39310 LOC_Os01g39320 LOC_Os01g39340 LOC_Os01g39350 LOC_Os01g39464 LOC_Os01g39540 LOC_Os01g39590 LOC_Os01g39670 LOC_Os01g39700 LOC_Os01g39710 LOC_Os01g39760 LOC_Os01g39780 LOC_Os01g39810 LOC_Os01g39870
LOC_Os01g39950 LOC_Os01g39960 LOC_Os01g39980 LOC_Os01g40000 LOC_Os01g40030 LOC_Os01g40050 LOC_Os01g40070 LOC_Os01g40080 LOC_Os01g40094 LOC_Os01g40140 LOC_Os01g40240 LOC_Os01g40250 LOC_Os01g40320 LOC_Os01g40400 LOC_Os01g40420 LOC_Os01g40499 LOC_Os01g40520 LOC_Os01g40540 LOC_Os01g40560 LOC_Os01g40570 LOC_Os01g40610 LOC_Os01g40620 LOC_Os01g40640 LOC_Os01g40650 LOC_Os01g40670
LOC_Os01g40680 LOC_Os01g40720 LOC_Os01g40820 LOC_Os01g40830 LOC_Os01g40910 LOC_Os01g40950 LOC_Os01g40980 LOC_Os01g40990 LOC_Os01g41020 LOC_Os01g41040 LOC_Os01g41060 LOC_Os01g41120 LOC_Os01g41210 LOC_Os01g41250 LOC_Os01g41280 LOC_Os01g41290 LOC_Os01g41300 LOC_Os01g41340 LOC_Os01g41390 LOC_Os01g41410 LOC_Os01g41480 LOC_Os01g41550 LOC_Os01g41600 LOC_Os01g41700 LOC_Os01g41720
LOC_Os01g41740 LOC_Os01g41760 LOC_Os01g41790 LOC_Os01g41820 LOC_Os01g41850 LOC_Os01g41890 LOC_Os01g41960 LOC_Os01g41970 LOC_Os01g42020 LOC_Os01g42040 LOC_Os01g42070 LOC_Os01g42080 LOC_Os01g42100 LOC_Os01g42120 LOC_Os01g42140 LOC_Os01g42210 LOC_Os01g42220 LOC_Os01g42280 LOC_Os01g42370 LOC_Os01g42400 LOC_Os01g42420 LOC_Os01g42440 LOC_Os01g42460 LOC_Os01g42470 LOC_Os01g42480
LOC_Os01g42490 LOC_Os01g42500 LOC_Os01g42510 LOC_Os01g42540 LOC_Os01g42550 LOC_Os01g42600 LOC_Os01g42630 LOC_Os01g42640 LOC_Os01g42660 LOC_Os01g42820 LOC_Os01g42840 LOC_Os01g42870 LOC_Os01g42880 LOC_Os01g42909 LOC_Os01g42934 LOC_Os01g42950 LOC_Os01g42960 LOC_Os01g42980 LOC_Os01g42990 LOC_Os01g43050 LOC_Os01g43060 LOC_Os01g43100 LOC_Os01g43130 LOC_Os01g43140 LOC_Os01g43150
LOC_Os01g43170 LOC_Os01g43200 LOC_Os01g43250 LOC_Os01g43260 LOC_Os01g43290 LOC_Os01g43310 LOC_Os01g43360 LOC_Os01g43370 LOC_Os01g43372 LOC_Os01g43390 LOC_Os01g43400 LOC_Os01g43410 LOC_Os01g43440 LOC_Os01g43450 LOC_Os01g43470 LOC_Os01g43500 LOC_Os01g43510 LOC_Os01g43520 LOC_Os01g43540 LOC_Os01g43560 LOC_Os01g43570 LOC_Os01g43600 LOC_Os01g43630 LOC_Os01g43690 LOC_Os01g43790
LOC_Os01g43820 LOC_Os01g43860 LOC_Os01g43880 LOC_Os01g43980 LOC_Os01g44000 LOC_Os01g44010 LOC_Os01g44100 LOC_Os01g44150 LOC_Os01g44160 LOC_Os01g44180 LOC_Os01g44190 LOC_Os01g44240 LOC_Os01g44250 LOC_Os01g44270 LOC_Os01g44310 LOC_Os01g44330 LOC_Os01g44370 LOC_Os01g44390 LOC_Os01g44394 LOC_Os01g45040 LOC_Os01g45050 LOC_Os01g45070 LOC_Os01g45120 LOC_Os01g45130 LOC_Os01g45150
LOC_Os01g45160 LOC_Os01g45260 LOC_Os01g45290 LOC_Os01g45310 LOC_Os01g45350 LOC_Os01g45380 LOC_Os01g45390 LOC_Os01g45410 LOC_Os01g45450 LOC_Os01g45460 LOC_Os01g45580 LOC_Os01g45620 LOC_Os01g45630 LOC_Os01g45640 LOC_Os01g45659 LOC_Os01g45710 LOC_Os01g45780 LOC_Os01g45800 LOC_Os01g45850 LOC_Os01g45910 LOC_Os01g45940 LOC_Os01g45990 LOC_Os01g46040 LOC_Os01g46050 LOC_Os01g46070
LOC_Os01g46090 LOC_Os01g46110 LOC_Os01g46200 LOC_Os01g46210 LOC_Os01g46230 LOC_Os01g46270 LOC_Os01g46300 LOC_Os01g46380 LOC_Os01g46440 LOC_Os01g46554 LOC_Os01g46580 LOC_Os01g46590 LOC_Os01g46610 LOC_Os01g46650 LOC_Os01g46670 LOC_Os01g46680 LOC_Os01g46700 LOC_Os01g46710 LOC_Os01g46730 LOC_Os01g46740 LOC_Os01g46780 LOC_Os01g46800 LOC_Os01g46830 LOC_Os01g46860 LOC_Os01g46870
LOC_Os01g46890 LOC_Os01g46900 LOC_Os01g46932 LOC_Os01g47020 LOC_Os01g47070 LOC_Os01g47100 LOC_Os01g47160 LOC_Os01g47190 LOC_Os01g47210 LOC_Os01g47230 LOC_Os01g47270 LOC_Os01g47300 LOC_Os01g47310 LOC_Os01g47340 LOC_Os01g47350 LOC_Os01g47360 LOC_Os01g47420 LOC_Os01g47450 LOC_Os01g47480 LOC_Os01g47500 LOC_Os01g47570 LOC_Os01g47600 LOC_Os01g47610 LOC_Os01g47620 LOC_Os01g47630
LOC_Os01g47650 LOC_Os01g47670 LOC_Os01g47690 LOC_Os01g47780 LOC_Os01g47890 LOC_Os01g47910 LOC_Os01g47950 LOC_Os01g47970 LOC_Os01g48070 LOC_Os01g48140 LOC_Os01g48170 LOC_Os01g48190 LOC_Os01g48210 LOC_Os01g48220 LOC_Os01g48280 LOC_Os01g48290 LOC_Os01g48370 LOC_Os01g48380 LOC_Os01g48446 LOC_Os01g48470 LOC_Os01g48480 LOC_Os01g48590 LOC_Os01g48650 LOC_Os01g48780 LOC_Os01g48810
LOC_Os01g48950 LOC_Os01g48980 LOC_Os01g48990 LOC_Os01g49010 LOC_Os01g49070 LOC_Os01g49080 LOC_Os01g49110 LOC_Os01g49180 LOC_Os01g49210 LOC_Os01g49250 LOC_Os01g49270 LOC_Os01g49290 LOC_Os01g49300 LOC_Os01g49310 LOC_Os01g49330 LOC_Os01g49340 LOC_Os01g49420 LOC_Os01g49440 LOC_Os01g49490 LOC_Os01g49570 LOC_Os01g49670 LOC_Os01g49680 LOC_Os01g49710 LOC_Os01g49760 LOC_Os01g49770
LOC_Os01g49780 LOC_Os01g49790 LOC_Os01g49810 LOC_Os01g49870 LOC_Os01g49890 LOC_Os01g49900 LOC_Os01g49940 LOC_Os01g49960 LOC_Os01g49970 LOC_Os01g50032 LOC_Os01g50040 LOC_Os01g50050 LOC_Os01g50100 LOC_Os01g50120 LOC_Os01g50140 LOC_Os01g50230 LOC_Os01g50280 LOC_Os01g50370 LOC_Os01g50420 LOC_Os01g50510 LOC_Os01g50560 LOC_Os01g50600 LOC_Os01g50650 LOC_Os01g50730 LOC_Os01g50740
LOC_Os01g50880 LOC_Os01g50960 LOC_Os01g51010 LOC_Os01g51110 LOC_Os01g51170 LOC_Os01g51230 LOC_Os01g51240 LOC_Os01g51250 LOC_Os01g51270 LOC_Os01g51290 LOC_Os01g51320 LOC_Os01g51330 LOC_Os01g51430 LOC_Os01g51480 LOC_Os01g51530 LOC_Os01g51590 LOC_Os01g51620 LOC_Os01g51634 LOC_Os01g51650 LOC_Os01g51660 LOC_Os01g51690 LOC_Os01g51700 LOC_Os01g51730 LOC_Os01g51770 LOC_Os01g51890
LOC_Os01g51930 LOC_Os01g51990 LOC_Os01g52020 LOC_Os01g52080 LOC_Os01g52090 LOC_Os01g52200 LOC_Os01g52250 LOC_Os01g52260 LOC_Os01g52390 LOC_Os01g52410 LOC_Os01g52420 LOC_Os01g52430 LOC_Os01g52440 LOC_Os01g52450 LOC_Os01g52490 LOC_Os01g52590 LOC_Os01g52670 LOC_Os01g52720 LOC_Os01g52780 LOC_Os01g52810 LOC_Os01g52851 LOC_Os01g52880 LOC_Os01g52890 LOC_Os01g52910 LOC_Os01g53000
LOC_Os01g53060 LOC_Os01g53070 LOC_Os01g53100 LOC_Os01g53140 LOC_Os01g53190 LOC_Os01g53230 LOC_Os01g53240 LOC_Os01g53250 LOC_Os01g53280 LOC_Os01g53294 LOC_Os01g53340 LOC_Os01g53360 LOC_Os01g53370 LOC_Os01g53440 LOC_Os01g53450 LOC_Os01g53460 LOC_Os01g53500 LOC_Os01g53590 LOC_Os01g53600 LOC_Os01g53610 LOC_Os01g53630 LOC_Os01g53700 LOC_Os01g53720 LOC_Os01g53760 LOC_Os01g53810
LOC_Os01g53820 LOC_Os01g53830 LOC_Os01g53850 LOC_Os01g53860 LOC_Os01g53940 LOC_Os01g54000 LOC_Os01g54020 LOC_Os01g54030 LOC_Os01g54210 LOC_Os01g54230 LOC_Os01g54250 LOC_Os01g54300 LOC_Os01g54310 LOC_Os01g54340 LOC_Os01g54360 LOC_Os01g54380 LOC_Os01g54390 LOC_Os01g54450 LOC_Os01g54460 LOC_Os01g54530 LOC_Os01g54540 LOC_Os01g54600 LOC_Os01g54610 LOC_Os01g54620 LOC_Os01g54630
LOC_Os01g54640 LOC_Os01g54650 LOC_Os01g54680 LOC_Os01g54714 LOC_Os01g54750 LOC_Os01g54770 LOC_Os01g54784 LOC_Os01g54800 LOC_Os01g54820 LOC_Os01g54850 LOC_Os01g54860 LOC_Os01g54870 LOC_Os01g54880 LOC_Os01g54890 LOC_Os01g54900 LOC_Os01g54910 LOC_Os01g54940 LOC_Os01g54960 LOC_Os01g54969 LOC_Os01g54990 LOC_Os01g55020 LOC_Os01g55090 LOC_Os01g55094 LOC_Os01g55120 LOC_Os01g55130
LOC_Os01g55180 LOC_Os01g55220 LOC_Os01g55250 LOC_Os01g55290 LOC_Os01g55300 LOC_Os01g55310 LOC_Os01g55320 LOC_Os01g55400 LOC_Os01g55410 LOC_Os01g55580 LOC_Os01g55590 LOC_Os01g55620 LOC_Os01g55640 LOC_Os01g55660 LOC_Os01g55700 LOC_Os01g55710 LOC_Os01g55730 LOC_Os01g55740 LOC_Os01g55830 LOC_Os01g55850 LOC_Os01g55870 LOC_Os01g55880 LOC_Os01g55890 LOC_Os01g55900 LOC_Os01g55920
LOC_Os01g55960 LOC_Os01g55974 LOC_Os01g56040 LOC_Os01g56050 LOC_Os01g56070 LOC_Os01g56080 LOC_Os01g56090 LOC_Os01g56110 LOC_Os01g56120 LOC_Os01g56130 LOC_Os01g56140 LOC_Os01g56150 LOC_Os01g56160 LOC_Os01g56170 LOC_Os01g56235 LOC_Os01g56400 LOC_Os01g56420 LOC_Os01g56540 LOC_Os01g56560 LOC_Os01g56590 LOC_Os01g56630 LOC_Os01g56640 LOC_Os01g56670 LOC_Os01g56680 LOC_Os01g56700
LOC_Os01g56780 LOC_Os01g56830 LOC_Os01g56870 LOC_Os01g56969 LOC_Os01g56990 LOC_Os01g57082 LOC_Os01g57110 LOC_Os01g57294 LOC_Os01g57310 LOC_Os01g57324 LOC_Os01g57340 LOC_Os01g57370 LOC_Os01g57410 LOC_Os01g57420 LOC_Os01g57440 LOC_Os01g57450 LOC_Os01g57480 LOC_Os01g57510 LOC_Os01g57580 LOC_Os01g57590 LOC_Os01g57620 LOC_Os01g57630 LOC_Os01g57650 LOC_Os01g57660 LOC_Os01g57790
LOC_Os01g57800 LOC_Os01g57900 LOC_Os01g57910 LOC_Os01g58080 LOC_Os01g58100 LOC_Os01g58114 LOC_Os01g58140 LOC_Os01g58160 LOC_Os01g58220 LOC_Os01g58230 LOC_Os01g58300 LOC_Os01g58350 LOC_Os01g58400 LOC_Os01g58459 LOC_Os01g58470 LOC_Os01g58500 LOC_Os01g58510 LOC_Os01g58550 LOC_Os01g58610 LOC_Os01g58630 LOC_Os01g58650 LOC_Os01g58670 LOC_Os01g58700 LOC_Os01g58710 LOC_Os01g58740
LOC_Os01g58750 LOC_Os01g58754 LOC_Os01g58770 LOC_Os01g58780 LOC_Os01g58850 LOC_Os01g58870 LOC_Os01g58880 LOC_Os01g58890 LOC_Os01g58980 LOC_Os01g58990 LOC_Os01g59009 LOC_Os01g59030 LOC_Os01g59050 LOC_Os01g59060 LOC_Os01g59070 LOC_Os01g59090 LOC_Os01g59110 LOC_Os01g59130 LOC_Os01g59170 LOC_Os01g59200 LOC_Os01g59240 LOC_Os01g59265 LOC_Os01g59300 LOC_Os01g59310 LOC_Os01g59320
LOC_Os01g59340 LOC_Os01g59360 LOC_Os01g59370 LOC_Os01g59390 LOC_Os01g59430 LOC_Os01g59440 LOC_Os01g59480 LOC_Os01g59510 LOC_Os01g59520 LOC_Os01g59610 LOC_Os01g59680 LOC_Os01g59700 LOC_Os01g59710 LOC_Os01g59730 LOC_Os01g59750 LOC_Os01g59770 LOC_Os01g59780 LOC_Os01g59850 LOC_Os01g59880 LOC_Os01g59930 LOC_Os01g59940 LOC_Os01g59950 LOC_Os01g59970 LOC_Os01g59990 LOC_Os01g60000
LOC_Os01g60020 LOC_Os01g60050 LOC_Os01g60090 LOC_Os01g60100 LOC_Os01g60140 LOC_Os01g60150 LOC_Os01g60170 LOC_Os01g60180 LOC_Os01g60190 LOC_Os01g60250 LOC_Os01g60389 LOC_Os01g60430 LOC_Os01g60450 LOC_Os01g60480 LOC_Os01g60500 LOC_Os01g60610 LOC_Os01g60660 LOC_Os01g60670 LOC_Os01g60710 LOC_Os01g60750 LOC_Os01g60760 LOC_Os01g60790 LOC_Os01g60920 LOC_Os01g61000 LOC_Os01g61044
LOC_Os01g61170 LOC_Os01g61180 LOC_Os01g61210 LOC_Os01g61220 LOC_Os01g61260 LOC_Os01g61300 LOC_Os01g61310 LOC_Os01g61320 LOC_Os01g61335 LOC_Os01g61350 LOC_Os01g61380 LOC_Os01g61400 LOC_Os01g61410 LOC_Os01g61450 LOC_Os01g61470 LOC_Os01g61520 LOC_Os01g61530 LOC_Os01g61540 LOC_Os01g61630 LOC_Os01g61650 LOC_Os01g61680 LOC_Os01g61690 LOC_Os01g61700 LOC_Os01g61720 LOC_Os01g61780
LOC_Os01g61814 LOC_Os01g61830 LOC_Os01g61840 LOC_Os01g61870 LOC_Os01g61930 LOC_Os01g61970 LOC_Os01g62020 LOC_Os01g62040 LOC_Os01g62090 LOC_Os01g62120 LOC_Os01g62130 LOC_Os01g62180 LOC_Os01g62210 LOC_Os01g62260 LOC_Os01g62320 LOC_Os01g62340 LOC_Os01g62360 LOC_Os01g62370 LOC_Os01g62450 LOC_Os01g62480 LOC_Os01g62500 LOC_Os01g62530 LOC_Os01g62560 LOC_Os01g62584 LOC_Os01g62620
